A KEGG organism pathway
Organism: Novosphingobium rhizosphaerae (Prokaryotes > Bacteria > Alphaproteobacteria > Novosphingobium)
Derived from the reference map by orthology, which does not show that the pathway is active here.
Only part of this genome's gene assignments is listed here.

Reactions
NADPH + Glutathione disulfide => NADP+ + Glutathione. 2 Glutathione + NADP+ <=> Glutathione disulfide + NADPH + H+ (R00115, EC 1.8.1.7). Catalysed by glutathione reductase (NADPH): gorA (R9J51_13085).
Glutathione => Glutathione disulfide. 2 Glutathione + ROOH <=> Glutathione disulfide + H2O + ROH (R12578, EC 1.11.1.27). Catalysed by glutaredoxin/glutathione-dependent peroxiredoxin: R9J51_12215.
NADP+ => NADPH. beta-D-Glucose 6-phosphate + NADP+ <=> D-Glucono-1,5-lactone 6-phosphate + NADPH + H+ (R02736, EC 1.1.1.363, 1.1.1.49). Catalysed by glucose-6-phosphate 1-dehydrogenase: zwf (R9J51_13340).

Name of this pathway: Glutathione metabolism - Novosphingobium rhizosphaerae
KEGG pathway nrz00480
Class: Metabolism > Metabolism of other amino acids
